Tetrahydrofolate biosynthesis in Candidatus Cloacimonas acidaminivorans str. Evry

Class: Cofactor biosynthesis. Proteins placed by automatic annotation (unreviewed entries).

Sub-pathway: 2-amino-4-hydroxy-6-hydroxymethyl-7,8-dihydropteridine diphosphate from 7,8-dihydroneopterin triphosphate
Step 3 of 4: dihydroneopterin aldolase (EC 4.1.2.25). Genes: folB (CLOAM0365, B0VG52)
  7,8-dihydroneopterin = 6-hydroxymethyl-7,8-dihydropterin + glycolaldehyde [RHEA:10540]

Not placed at a step:
Other members. Genes: folK (CLOAM0364, B0VG51), folA (CLOAM1093, B0VHY5)
